Lipoprotein biosynthesis (diacylglyceryl transfer) in Billgrantia montanilacus

Class: Protein modification. Proteins placed by automatic annotation (unreviewed entries).

Member: phosphatidylglycerol--prolipoprotein diacylglyceryl transferase (EC 2.5.1.145). Genes: lgt (DU505_08540, A0A368TXY8), lgt (DU505_01835, A0A368U4Q6)
  L-cysteinyl-[prolipoprotein] + a 1,2-diacyl-sn-glycero-3-phospho-(1'-sn-glycerol) = an S-1,2-diacyl-sn-glyceryl-L-cysteinyl-[prolipoprotein] + sn-glycerol 1-phosphate + H(+) [RHEA:56712]
